A KEGG organism pathway
Organism: Musicola paradisiaca (Prokaryotes > Bacteria > Enterobacteria > Musicola)
Derived from the reference map by orthology, which does not show that the pathway is active here.

Genes:
Dd703_0425: preprotein translocase, SecY subunit [K03076]
Dd703_3737: preprotein translocase, SecE subunit [K03073]
Dd703_3349: preprotein translocase, SecG subunit [K03075]
Dd703_2904: protein-export membrane protein SecD [K03072]
Dd703_2903: protein-export membrane protein SecF [K03074]
Dd703_2905: preprotein translocase, YajC subunit [K03210]
Dd703_4035: 60 kDa inner membrane insertion protein [K03217]
Dd703_0657: preprotein translocase, SecA subunit [K03070; EC 7.4.2.8]
Dd703_0179: protein-export protein SecB [K03071]
Dd703_0656: secretion monitor family proten [K13301]
Dd703_2861: signal recognition particle protein [K03106; EC 3.6.5.4]
ffs (Dd703_R0025): SRP RNA; RNA component of signal recognition particle [K01983]
Dd703_3877: signal recognition particle-docking protein FtsY [K03110]
Dd703_3760: twin-arginine translocation protein, TatA/E family subunit [K03116]
Dd703_3759: twin-arginine translocation protein, TatB subunit [K03117]
Dd703_3758: Sec-independent protein translocase, TatC subunit [K03118]
Dd703_1085: twin-arginine translocation protein, TatA/E family subunit [K03425]
Dd703_2786: signal peptidase I [K03100; EC 3.4.21.89]
Dd703_0588: lipoprotein signal peptidase [K03101; EC 3.4.23.36]

Name of this pathway: Protein export - Musicola paradisiaca
KEGG pathway dda03060
Class: Genetic Information Processing > Folding, sorting and degradation
